EMBL GEMs Flavobacterium saccharophilum DSM 1811: Glycine, serine, alanine, and threonine metabolism
Organism: Flavobacterium saccharophilum DSM 1811
3 reactions and 2 genes.
The model file names no subsystems; reactions are grouped by the subsystem or pathway that their identifiers have in BiGG, VMH, KEGG or MetaCyc, so a group may be only a fragment of its pathway.

reaction | equation | compartment | EC | gene rule | PMID
Glycine C acetyltransferase  irreversible | L-2-Amino-3-oxobutanoate + Coenzyme A => Acetyl-CoA + Glycine | cytosol | 2.3.1.37 | WP_072969785.1 | -
L-allo-Threonine Aldolase | L-Allo-threonine => Acetaldehyde + Glycine | cytosol | 4.1.2.5 | WP_072971077.1 | -
Threonine aldolase | L-Threonine => Acetaldehyde + Glycine | cytosol | 4.1.2.5 | WP_072971077.1 | -